One carbon pool by folate in Brucella suis biovar 1 (strain 1330)
Subsystem of Path2Models BMID000000142422, a genome-scale metabolic model of Brucella suis biovar 1 (strain 1330). It holds 26 reactions and 13 genes.
The model assigns no subsystems; reactions are grouped by the KEGG pathway of their KEGG reaction, so a group may be only a fragment of its pathway. Arrows are two-way because the pipeline did not curate directions.

- (6R)-5,10-methylenetetrahydrofolate + dUMP <-> dTMP + dihydrofolate(2-) in the intracellular. 5,10-Methylenetetrahydrofolate:dUMP C-methyltransferase (EC 2.1.1.45), encoded by BS1330_I1393.
- H(+) + NADH(2-) + dihydrofolate(2-) <-> (6S)-5,6,7,8-tetrahydrofolate + NAD(+) in the intracellular. 5,6,7,8-tetrahydrofolate:NAD+ oxidoreductase (EC 1.5.1.3), encoded by BS1330_I1392.
- H(+) + NADH(2-) + folate <-> dihydrofolate(2-) + NAD(+) in the intracellular. dihydrofolate:NAD+ oxidoreductase (EC 1.5.1.3), encoded by BS1330_I1392.
- H(+) + dihydrofolate(2-) + NADPH <-> NADP(+) + (6S)-5,6,7,8-tetrahydrofolate in the intracellular. 5,6,7,8-tetrahydrofolate:NADP+ oxidoreductase (EC 1.5.1.3), encoded by BS1330_I1392.
- H(+) + NADPH + folate <-> dihydrofolate(2-) + NADP(+) in the intracellular. dihydrofolate:NADP+ oxidoreductase (EC 1.5.1.3), encoded by BS1330_I1392.
- H(+) + (6R)-5,10-methylenetetrahydrofolate + NADPH <-> 5-methyltetrahydrofolate(2-) + NADP(+) in the intracellular. 5-methyltetrahydrofolate:NADP+ oxidoreductase (EC 1.5.1.20, 1.7.99.5), encoded by BS1330_I1444.
- L-methionine zwitterion + (6S)-5,6,7,8-tetrahydrofolate <-> homocysteine zwitterion + 5-methyltetrahydrofolate(2-) in the intracellular. 5-Methyltetrahydrofolate:L-homocysteine S-methyltransferase (EC 2.1.1.13, 2.1.1.14), encoded by BS1330_I0188.
- H(+) + NADH(2-) + (6R)-5,10-methylenetetrahydrofolate <-> 5-methyltetrahydrofolate(2-) + NAD(+) in the intracellular. 5-methyltetrahydrofolate:NAD+ oxidoreductase (EC 1.5.1.20), encoded by BS1330_I1444.
- 2 H(+) + 2 reduced ferredoxin + (6R)-5,10-methylenetetrahydrofolate <-> 2 oxidized ferredoxin + 5-methyltetrahydrofolate(2-) in the intracellular. 5-methyltetrahydrofolate:ferredoxin oxidoreductase (EC 1.5.7.1), encoded by BS1330_I1444.
- 2 H(+) + 2 NADH(2-) + folate <-> (6S)-5,6,7,8-tetrahydrofolate + 2 NAD(+) in the intracellular. 5,6,7,8-tetrahydrofolate:NAD+ oxidoreductase (EC 1.5.1.3), encoded by BS1330_I1392.
- (6R)-5,10-methylenetetrahydrofolate + NAD(+) <-> NADH(2-) + (6R)-5,10-methenyltetrahydrofolate in the intracellular. 5,10-methylenetetrahydrofolate:NAD+ oxidoreductase (EC 1.5.1.15, 1.5.1.5), encoded by BS1330_II0774.
- H2O + N(1)-(5-phospho-D-ribosyl)glycinamide(1-) + (6R)-5,10-methenyltetrahydrofolate <-> 2 H(+) + N(2)-formyl-N(1)-(5-phospho-D-ribosyl)glycinamide(2-) + (6S)-5,6,7,8-tetrahydrofolate in the intracellular. R04326 (EC 2.1.2.2), encoded by BS1330_I0705.
- H(+) + N(2)-formyl-N(1)-(5-phospho-D-ribosyl)glycinamide(2-) + (6S)-5,6,7,8-tetrahydrofolate <-> 10-formyltetrahydrofolate(2-) + N(1)-(5-phospho-D-ribosyl)glycinamide(1-) in the intracellular. 10-Formyltetrahydrofolate:5'-phosphoribosylglycinamide formyltransferase (EC 2.1.2.2), encoded by BS1330_I0705 or BS1330_I1810.
- 10-formyltetrahydrofolate(2-) + 5-amino-1-(5-phospho-D-ribosyl)imidazole-4-carboxamide(2-) <-> 5-formamido-1-(5-phospho-D-ribosyl)imidazole-4-carboxamide(2-) + (6S)-5,6,7,8-tetrahydrofolate in the intracellular. 10-Formyltetrahydrofolate:5'-phosphoribosyl-5-amino-4-imidazolecarboxamide formyltransferase (EC 2.1.2.3), encoded by BS1330_I1810 or BS1330_I0705.
- (6R)-5,10-methylenetetrahydrofolate + H2O + glycine <-> L-serine + (6S)-5,6,7,8-tetrahydrofolate in the intracellular. 5,10-Methylenetetrahydrofolate:glycine hydroxymethyltransferase (EC 2.1.2.1), encoded by BS1330_I0761 or BS1330_II0720.
- NH4(+) + dihydrolipoylprotein + (6R)-5,10-methylenetetrahydrofolate <-> (6S)-5,6,7,8-tetrahydrofolate + S(8)-aminomethyldihydrolipoylprotein in the intracellular. S-aminomethyldihydrolipoylprotein:(6S)-tetrahydrofolate aminomethyltransferase (ammonia-forming) (EC 2.1.2.10), encoded by BS1330_II0720 or BS1330_I0761.
- H2O + 10-formyltetrahydrofolate(2-) <-> H(+) + formate + (6S)-5,6,7,8-tetrahydrofolate in the intracellular. 10-Formyltetrahydrofolate amidohydrolase (EC 3.5.1.10), encoded by BS1330_II0901.
- ATP + formate + (6S)-5,6,7,8-tetrahydrofolate <-> 10-formyltetrahydrofolate(2-) + ADP + phosphate in the intracellular. Formate:tetrahydrofolate ligase (ADP-forming) (EC 3.5.4.9, 6.3.4.3), encoded by BS1330_I0705 or BS1330_I1810.
- H2O + (6R)-5,10-methenyltetrahydrofolate <-> H(+) + 10-formyltetrahydrofolate(2-) in the intracellular. 5,10-Methenyltetrahydrofolate 5-hydrolase (decyclizing) (EC 3.5.4.9, 6.3.4.3), encoded by BS1330_II0774.
- (6S)-5,6,7,8-tetrahydrofolate + N-formylmethionyl-tRNA(fMet) <-> 10-formyltetrahydrofolate(2-) + Met-tRNA(Met) in the intracellular. 10-Formyltetrahydrofolate:L-methionyl-tRNA N-formyltransferase (EC 2.1.2.9), encoded by BS1330_II1026.
- 2 H(+) + 2 NADPH + folate <-> 2 NADP(+) + (6S)-5,6,7,8-tetrahydrofolate in the intracellular. 5,6,7,8-tetrahydrofolate:NADP+ oxidoreductase (EC 1.5.1.3), encoded by BS1330_I1392.
- (6R)-5,10-methylenetetrahydrofolate + NADP(+) <-> (6R)-5,10-methenyltetrahydrofolate + NADPH in the intracellular. 5,10-methylenetetrahydrofolate:NADP+ oxidoreductase (EC 1.5.1.5), encoded by BS1330_II0774.
- H(+) + ATP + 5-Formyltetrahydrofolate <-> H(+) + (6R)-5,10-methenyltetrahydrofolate + ADP + phosphate in the intracellular. 5-Formyltetrahydrofolate cyclo-ligase (ADP-forming) (EC 6.3.3.2), encoded by BS1330_I1717.
- H2O + (6R)-5,10-methenyltetrahydrofolate <-> H(+) + 5-Formyltetrahydrofolate in the intracellular. S-Aminomethyldihydrolipoylprotein:(6S)-tetrahydrofolate aminomethyltransferase (ammonia-forming) (EC 2.1.2.10), encoded by BS1330_II0720.
- L-glutamate + 5-formimidoyltetrahydrofolate(2-) <-> N-formimidoyl-L-glutamate(1-) + (6S)-5,6,7,8-tetrahydrofolate in the intracellular. 5-Formiminotetrahydrofolate:L-glutamate N-formiminotransferase (EC 2.1.2.5, 4.3.1.4), encoded by BS1330_II0923.
- D-alanine zwitterion + (6R)-5,10-methylenetetrahydrofolate + H2O <-> 2-methylserine zwitterion + (6S)-5,6,7,8-tetrahydrofolate in the intracellular. 5,10-Methylenetetrahydrofolate:D-alanine 2-hydroxymethyltransferase (EC 2.1.2.7), encoded by BS1330_I0761 or BS1330_II0720.

Genes: BS1330_I0705, BS1330_I1810, BS1330_I1393, BS1330_I0761, BS1330_II0720, BS1330_I0188, BS1330_II0901, BS1330_I1392, BS1330_I1444, BS1330_II0774, BS1330_I1717, BS1330_II1026, BS1330_II0923